A KEGG organism pathway
Organism: Mycobacterium malmoense (Prokaryotes > Bacteria > Actinomycetota > Mycobacterium)
The steps and any description are KEGG's general ones. This genome's genes are matched to them by orthology.

Interactions and regulation (reference wiring, genes placed by orthology)
- K3U93_03295 [narL]/K3U93_03310 [narL] induces expression of K3U93_18505 [narG], narH, narJ and narI.
- Orthophosphate is linked to K3U93_20945 [senX3] (relation type not given).
- K3U93_20945 [senX3] activates regX by phosphorylation.
- regX induces expression of pstS and K3U93_20945 [senX3].
- Potassium cation activates K3U93_19320 [kdpD].
- K3U93_19320 [kdpD] activates K3U93_19325 [kdpE] by phosphorylation.
- K3U93_19325 [kdpE] induces expression of kdpA, kdpB and K3U93_19315 [kdpC].
- K3U93_19765 [mprB] activates mprA by phosphorylation.
- mprA induces expression of K3U93_19760 [pepD].
- CO is linked to K3U93_06955 [devS]/K3U93_06525 [devS] (relation type not given).
- K3U93_06955 [devS]/K3U93_06525 [devS] activates K3U93_06520 [devR] by phosphorylation.
- Nitric oxide is linked to K3U93_06955 [devS]/K3U93_06525 [devS] (relation type not given).
- Oxygen is linked to K3U93_20155 [prrB]/K3U93_00525 [prrB] (relation type not given).
- K3U93_20155 [prrB]/K3U93_00525 [prrB] activates prrA by phosphorylation.
- K3U93_19290 [trcS] activates K3U93_19285 [trcR] by phosphorylation.
- K3U93_05875 [mtrB] activates mtrA by phosphorylation.
- mtrA induces expression of dnaA.
- K3U93_07910 [glnD] activates glnB.

Genes
- K3U93_20945: sensor histidine kinase [K07768; EC 2.7.13.3]
- regX (K3U93_20940): two-component sensory transduction protein RegX [K07776]
- pstS (K3U93_19985): phosphate ABC transporter substrate-binding protein PstS [K02040]
- pstS (K3U93_20000): phosphate ABC transporter substrate-binding protein PstS [K02040]
- pstS (K3U93_21675): phosphate ABC transporter substrate-binding protein PstS [K02040]
- pstS (K3U93_05385): phosphate ABC transporter substrate-binding protein PstS [K02040]
- pstS (K3U93_05675): phosphate ABC transporter substrate-binding protein PstS [K02040]
- pstS (K3U93_05685): phosphate ABC transporter substrate-binding protein PstS [K02040]
- K3U93_20545: trypsin-like peptidase domain-containing protein [K04771; EC 3.4.21.107]
- K3U93_18080: trypsin-like peptidase domain-containing protein [K04771; EC 3.4.21.107]
- K3U93_19320: sensor histidine kinase KdpD [K07646; EC 2.7.13.3]
- K3U93_19325: response regulator [K07667]
- kdpA (K3U93_19305): potassium-transporting ATPase subunit KdpA [K01546]
- kdpB (K3U93_19310): potassium-transporting ATPase subunit KdpB [K01547; EC 7.2.2.6]
- K3U93_19315: potassium-transporting ATPase subunit C [K01548]
- K3U93_10285: heme A synthase [K02259; EC 1.17.99.9]
- K3U93_19765: HAMP domain-containing histidine kinase [K07653; EC 2.7.13.3]
- mprA (K3U93_19770): two-component system response regulator MprA [K07669]
- K3U93_19760: trypsin-like peptidase domain-containing protein [K08372; EC 3.4.21.-]
- K3U93_05875: HAMP domain-containing histidine kinase [K07654; EC 2.7.13.3]
- mtrA (K3U93_05870): two-component system response regulator MtrA [K07670]
- dnaA (K3U93_00005): chromosomal replication initiator protein DnaA [K02313]
- K3U93_20155: HAMP domain-containing histidine kinase [K07655; EC 2.7.13.3]
- K3U93_00525: HAMP domain-containing histidine kinase [K07655; EC 2.7.13.3]
- prrA (K3U93_20150): two-component system response regulator PrrA [K07671]
- K3U93_19290: HAMP domain-containing histidine kinase [K07656; EC 2.7.13.3]
- K3U93_19285: response regulator transcription factor [K07672]
- K3U93_21335: M15 family metallopeptidase [K08641; EC 3.4.13.22]
- K3U93_16625: CoA ester lyase [K01644; EC 4.1.3.34]
- K3U93_23675: CoA ester lyase [K01644; EC 4.1.3.34]
- K3U93_07085: CoA ester lyase [K01644; EC 4.1.3.34]
- K3U93_13225: CoA ester lyase [K01644; EC 4.1.3.34]
- K3U93_15460: NAD-dependent malic enzyme [K00027; EC 1.1.1.38]
- K3U93_18005: NADP-dependent malic enzyme [K00027; EC 1.1.1.38]
- K3U93_03295: response regulator transcription factor [K07684]
- K3U93_03310: response regulator transcription factor [K07684]
- K3U93_18505: nitrate reductase subunit alpha [K00370; EC 1.7.5.1, 1.7.99.-]
- narH (K3U93_18500): nitrate reductase subunit beta [K00371; EC 1.7.5.1, 1.7.99.-]
- narI (K3U93_18490): respiratory nitrate reductase subunit gamma [K00374; EC 1.7.5.1, 1.7.99.-]
- narJ (K3U93_18495): nitrate reductase molybdenum cofactor assembly chaperone [K00373]
- K3U93_06955: GAF domain-containing sensor histidine kinase [K07682; EC 2.7.13.3]
- K3U93_06525: GAF domain-containing sensor histidine kinase [K07682; EC 2.7.13.3]
- K3U93_06520: response regulator transcription factor [K07695]
- K3U93_23110: TadA family conjugal transfer-associated ATPase [K02283; EC 7.4.2.8]
- K3U93_23105: type II secretion system F family protein [K12510]
- K3U93_07910: [protein-PII] uridylyltransferase [K00990; EC 2.7.7.59]
- glnB (K3U93_07905): nitrogen regulatory protein P-II [K04751]
- K3U93_08225: glutamine synthetase family protein [K01915; EC 6.3.1.2]
- K3U93_11720: glutamine synthetase III [K01915; EC 6.3.1.2]
- K3U93_12790: glutamine synthetase family protein [K01915; EC 6.3.1.2]
- glnA (K3U93_14690): type I glutamate--ammonia ligase [K01915; EC 6.3.1.2]
- glnA (K3U93_14710): type I glutamate--ammonia ligase [K01915; EC 6.3.1.2]
- K3U93_17270: acetyl-CoA C-acetyltransferase [K00626; EC 2.3.1.9]
- K3U93_17425: acetyl-CoA C-acetyltransferase [K00626; EC 2.3.1.9]
- K3U93_19150: acetyl-CoA C-acetyltransferase [K00626; EC 2.3.1.9]
- K3U93_22410: thiolase domain-containing protein [K00626; EC 2.3.1.9]
- K3U93_22530: steroid 3-ketoacyl-CoA thiolase [K00626; EC 2.3.1.9]
- K3U93_22620: acetyl-CoA C-acetyltransferase [K00626; EC 2.3.1.9]
- K3U93_02230: acetyl-CoA C-acetyltransferase [K00626; EC 2.3.1.9]
- K3U93_03825: acetyl-CoA C-acetyltransferase [K00626; EC 2.3.1.9]
- K3U93_12685: acetyl-CoA acetyltransferase [K00626; EC 2.3.1.9]
- K3U93_17150: thiolase family protein [K00626; EC 2.3.1.9]
- K3U93_08345: hydrogenase expression protein HypE [K06282; EC 1.12.99.6]
- K3U93_08340: nickel-dependent hydrogenase large subunit [K06281; EC 1.12.99.6]
- crp (K3U93_23200): cAMP-activated global transcriptional regulator CRP [K10914]
- K3U93_11165: cytochrome ubiquinol oxidase subunit I [K00425; EC 7.1.1.7]
- cydB (K3U93_11160): cytochrome d ubiquinol oxidase subunit II [K00426; EC 7.1.1.7]
- K3U93_14810: low molecular weight phosphotyrosine protein phosphatase [K25307; EC 3.1.3.48]
- K3U93_00335: glycoside hydrolase family 6 protein [K01179; EC 3.2.1.4]

Name of this pathway: Two-component system - Mycobacterium malmoense
KEGG pathway mmam02020
Class: Environmental Information Processing > Signal transduction

Two-component signal transduction systems enable bacteria to sense, respond, and adapt to changes in their environment or in their intracellular state. Each two-component system consists of a sensor protein-histidine kinase (HK) and a response regulator (RR). In the prototypical two-component pathway, the sensor HK phosphorylates its own conserved His residue in response to a signal(s) in the environment. Subsequently, the phosphoryl group of HK is transferred onto a specific Asp residue on the RR. The activated RR can then effect changes in cellular physiology, often by regulating gene expression. Two-component pathways thus often enable cells to sense and respond to stimuli by inducing changes in transcription.
